Tetrahydrofolate biosynthesis in Dictyoglomus turgidum DSM 6724

Class: Cofactor biosynthesis. Proteins placed by automatic annotation (unreviewed entries).

Other members. Genes: Dtur_0617 (B8DZH2)
